Peptidoglycan biosynthesis in Pontibacterium sinense

Class: Cell wall biogenesis. Proteins placed by automatic annotation (unreviewed entries).

Member: D-alanine--D-alanine ligase (EC 6.3.2.4). Genes: ddl (IOQ59_04765, A0A8J7FSS6)
  2 D-alanine + ATP = D-alanyl-D-alanine + ADP + phosphate + H(+) [RHEA:11224]
Member: UDP-N-acetylmuramate dehydrogenase (EC 1.3.1.98). Genes: murB (IOQ59_08155, A0A8J7FTV0)
  UDP-N-acetyl-alpha-D-muramate + NADP(+) = UDP-N-acetyl-3-O-(1-carboxyvinyl)-alpha-D-glucosamine + NADPH + H(+) [RHEA:12248]
Member: glutamate racemase (EC 5.1.1.3). Genes: murI (IOQ59_15400, A0A8J7JZC8)
  L-glutamate = D-glutamate [RHEA:12813]
Member: UDP-N-acetylmuramoyl-L-alanine--D-glutamate ligase (EC 6.3.2.9). Genes: murD (IOQ59_04745, A0A8J7K696)
  UDP-N-acetyl-alpha-D-muramoyl-L-alanine + D-glutamate + ATP = UDP-N-acetyl-alpha-D-muramoyl-L-alanyl-D-glutamate + ADP + phosphate + H(+) [RHEA:16429]
Member: UDP-N-acetylglucosamine 1-carboxyvinyltransferase (EC 2.5.1.7). Genes: murA (IOQ59_08495, A0A8J7FC03)
  phosphoenolpyruvate + UDP-N-acetyl-alpha-D-glucosamine = UDP-N-acetyl-3-O-(1-carboxyvinyl)-alpha-D-glucosamine + phosphate [RHEA:18681]
Member: UDP-N-acetylmuramate--L-alanine ligase (EC 6.3.2.8). Genes: murC (IOQ59_04760, A0A8J7JYK7)
  UDP-N-acetyl-alpha-D-muramate + L-alanine + ATP = UDP-N-acetyl-alpha-D-muramoyl-L-alanine + ADP + phosphate + H(+) [RHEA:23372]
Member: UDP-N-acetylmuramoyl-L-alanyl-D-glutamate--2,6-diaminopimelate ligase (EC 6.3.2.13). Genes: murE (IOQ59_04730, A0A8J7FFV8)
  UDP-N-acetyl-alpha-D-muramoyl-L-alanyl-D-glutamate + meso-2,6-diaminopimelate + ATP = UDP-N-acetyl-alpha-D-muramoyl-L-alanyl-gamma-D-glutamyl-meso-2,6-diaminopimelate + ADP + phosphate + H(+) [RHEA:23676]
Member: peptidoglycan glycosyltransferase (EC 2.4.99.28). Genes: mrcB (IOQ59_18620, A0A8J7FGH3), IOQ59_01095 (A0A8J7FGZ1), pbpC (IOQ59_12340, A0A8J7FI27), ftsW (IOQ59_04750, A0A8J7FL36), rodA (IOQ59_01840, A0A8J7K5T4), mtgA (IOQ59_06035, A0A8J7K6F5)
  [GlcNAc-(1->4)-Mur2Ac(oyl-L-Ala-gamma-D-Glu-L-Lys-D-Ala-D-Ala)](n)-di-trans,octa-cis-undecaprenyl diphosphate + beta-D-GlcNAc-(1->4)-Mur2Ac(oyl-L-Ala-gamma-D-Glu-L-Lys-D-Ala-D-Ala)-di-trans,octa-cis-undecaprenyl diphosphate = [GlcNAc-(1->4)-Mur2Ac(oyl-L-Ala-gamma-D-Glu-L-Lys-D-Ala-D-Ala)](n+1)-di-trans,octa-cis-undecaprenyl diphosphate + di-trans,octa-cis-undecaprenyl diphosphate + H(+) [RHEA:23708]
Member: UDP-N-acetylmuramoyl-tripeptide--D-alanyl-D-alanine ligase (EC 6.3.2.10). Genes: murF (IOQ59_04735, A0A8J7FBC0)
  D-alanyl-D-alanine + UDP-N-acetyl-alpha-D-muramoyl-L-alanyl-gamma-D-glutamyl-meso-2,6-diaminopimelate + ATP = UDP-N-acetyl-alpha-D-muramoyl-L-alanyl-gamma-D-glutamyl-meso-2,6-diaminopimeloyl-D-alanyl-D-alanine + ADP + phosphate + H(+) [RHEA:28374]
Member: phospho-N-acetylmuramoyl-pentapeptide-transferase (EC 2.7.8.13). Genes: mraY (IOQ59_04740, A0A8J7F7J9)
  UDP-N-acetyl-alpha-D-muramoyl-L-alanyl-gamma-D-glutamyl-meso-2,6-diaminopimeloyl-D-alanyl-D-alanine + di-trans,octa-cis-undecaprenyl phosphate = di-trans,octa-cis-undecaprenyl diphospho-N-acetyl-alpha-D-muramoyl-L-alanyl-D-glutamyl-meso-2,6-diaminopimeloyl-D-alanyl-D-alanine + UMP [RHEA:28386]
Member: undecaprenyldiphospho-muramoylpentapeptide beta-N-acetylglucosaminyltransferase (EC 2.4.1.227). Genes: murG (IOQ59_04755, A0A8J7FI78)
  di-trans,octa-cis-undecaprenyl diphospho-N-acetyl-alpha-D-muramoyl-L-alanyl-D-glutamyl-meso-2,6-diaminopimeloyl-D-alanyl-D-alanine + UDP-N-acetyl-alpha-D-glucosamine = di-trans,octa-cis-undecaprenyl diphospho-[N-acetyl-alpha-D-glucosaminyl-(1->4)]-N-acetyl-alpha-D-muramoyl-L-alanyl-D-glutamyl-meso-2,6-diaminopimeloyl-D-alanyl-D-alanine + UDP + H(+) [RHEA:31227]
Other members. Genes: mrdA (IOQ59_01835, A0A8J7F6I3), IOQ59_08015 (A0A8J7FAB4), ftsI (IOQ59_04725, A0A8J7FAN9), IOQ59_15170 (A0A8J7FCN0), murJ (IOQ59_06935, A0A8J7FCP9), IOQ59_01315 (A0A8J7FJE4), IOQ59_01855 (A0A8J7JY42), IOQ59_18200 (A0A8J7JZU2)
